A KEGG organism pathway
Organism: Perognathus longimembris pacificus (Pacific pocket mouse) (Eukaryotes > Animals > Mammals > Rodents)
The steps and any description are KEGG's general ones. This genome's genes are matched to them by orthology.

[Reaction sequence 1]
1) (6Z,9Z,12Z,15Z,18Z,21Z)-Tetracosahexaenoyl-CoA => (2E,6Z,9Z,12Z,15Z,18Z,21Z)-Tetracosaheptaenoyl-CoA. (6Z,9Z,12Z,15Z,18Z,21Z)-Tetracosahexaenoyl-CoA + Oxygen <=> (2E,6Z,9Z,12Z,15Z,18Z,21Z)-Tetracosaheptaenoyl-CoA + Hydrogen peroxide (R07934, EC 1.3.3.6). Catalysed by acyl-CoA oxidase: Acox3 (125364772), Acox1 (125366035).
2) (2E,6Z,9Z,12Z,15Z,18Z,21Z)-Tetracosaheptaenoyl-CoA => (3R,6Z,9Z,12Z,15Z,18Z,21Z)-3-Hydroxytetracosahexaenoyl-CoA. (3R,6Z,9Z,12Z,15Z,18Z,21Z)-3-Hydroxytetracosahexaenoyl-CoA <=> (2E,6Z,9Z,12Z,15Z,18Z,21Z)-Tetracosaheptaenoyl-CoA + H2O (R07935, EC 4.2.1.119). Catalysed by (3R)-3-hydroxyacyl-CoA dehydrogenase / 3a,7a,12a-trihydroxy-5b-cholest-24-enoyl-CoA hydratase / enoyl-CoA hydratase 2: Hsd17b4 (125341824).
3) (3R,6Z,9Z,12Z,15Z,18Z,21Z)-3-Hydroxytetracosahexaenoyl-CoA => (6Z,9Z,12Z,15Z,18Z,21Z)-3-Oxotetracosahexaenoyl-CoA. (3R,6Z,9Z,12Z,15Z,18Z,21Z)-3-Hydroxytetracosahexaenoyl-CoA + NAD+ <=> (6Z,9Z,12Z,15Z,18Z,21Z)-3-Oxotetracosahexaenoyl-CoA + NADH + H+ (R07936, EC 1.1.1.-). Catalysed by (3R)-3-hydroxyacyl-CoA dehydrogenase / 3a,7a,12a-trihydroxy-5b-cholest-24-enoyl-CoA hydratase / enoyl-CoA hydratase 2: Hsd17b4.
4) (6Z,9Z,12Z,15Z,18Z,21Z)-3-Oxotetracosahexaenoyl-CoA => (4Z,7Z,10Z,13Z,16Z,19Z)-Docosahexaenoyl-CoA. (4Z,7Z,10Z,13Z,16Z,19Z)-Docosahexaenoyl-CoA + Acetyl-CoA <=> CoA + (6Z,9Z,12Z,15Z,18Z,21Z)-3-Oxotetracosahexaenoyl-CoA (R07937, EC 2.3.1.16, 2.3.1.176). Catalysed by acetyl-CoA acyltransferase 1: Acaa1 (125342410), 125345115; sterol carrier protein 2: Scp2 (125355169).
5) New starting compound: (6Z,9Z,12Z,15Z,18Z)-Tetracosapentaenoyl-CoA => (2E,6Z,9Z,12Z,15Z,18Z)-Tetracosahexaenoyl-CoA. (6Z,9Z,12Z,15Z,18Z)-Tetracosapentaenoyl-CoA + Oxygen <=> (2E,6Z,9Z,12Z,15Z,18Z)-Tetracosahexaenoyl-CoA + Hydrogen peroxide (R07950, EC 1.3.3.6). Catalysed by acyl-CoA oxidase: Acox3, Acox1.
6) (2E,6Z,9Z,12Z,15Z,18Z)-Tetracosahexaenoyl-CoA => (3R,6Z,9Z,12Z,15Z,18Z)-3-Hydroxytetracosapentaenoyl-CoA. (3R,6Z,9Z,12Z,15Z,18Z)-3-Hydroxytetracosapentaenoyl-CoA <=> (2E,6Z,9Z,12Z,15Z,18Z)-Tetracosahexaenoyl-CoA + H2O (R07951, EC 4.2.1.119). Catalysed by (3R)-3-hydroxyacyl-CoA dehydrogenase / 3a,7a,12a-trihydroxy-5b-cholest-24-enoyl-CoA hydratase / enoyl-CoA hydratase 2: Hsd17b4.
7) (3R,6Z,9Z,12Z,15Z,18Z)-3-Hydroxytetracosapentaenoyl-CoA => (6Z,9Z,12Z,15Z,18Z)-3-Oxotetracosapentaenoyl-CoA. (3R,6Z,9Z,12Z,15Z,18Z)-3-Hydroxytetracosapentaenoyl-CoA + NAD+ <=> (6Z,9Z,12Z,15Z,18Z)-3-Oxotetracosapentaenoyl-CoA + NADH + H+ (R07952, EC 1.1.1.-). Catalysed by (3R)-3-hydroxyacyl-CoA dehydrogenase / 3a,7a,12a-trihydroxy-5b-cholest-24-enoyl-CoA hydratase / enoyl-CoA hydratase 2: Hsd17b4.
8) (6Z,9Z,12Z,15Z,18Z)-3-Oxotetracosapentaenoyl-CoA => (4Z,7Z,10Z,13Z,16Z)-Docosapentaenoyl-CoA. (4Z,7Z,10Z,13Z,16Z)-Docosapentaenoyl-CoA + Acetyl-CoA <=> CoA + (6Z,9Z,12Z,15Z,18Z)-3-Oxotetracosapentaenoyl-CoA (R07953, EC 2.3.1.16, 2.3.1.176). Catalysed by acetyl-CoA acyltransferase 1: Acaa1, 125345115; sterol carrier protein 2: Scp2.

[Further reactions]
  Palmitoyl-CoA => Hexadecanoic acid. Palmitoyl-CoA + H2O <=> CoA + Hexadecanoic acid (R01274, EC 3.1.2.2). Catalysed by acyl-coenzyme A thioesterase 7: Acot7 (125354511).
  Palmitoyl-CoA => 3-Oxostearoyl-CoA + CO2 + CoA. Malonyl-CoA + Palmitoyl-CoA <=> 3-Oxostearoyl-CoA + CoA + CO2 (R07758, EC 2.3.1.199). Catalysed by elongation of very long chain fatty acids protein 6: Elovl6 (125341379).
  3-Oxostearoyl-CoA + NADPH + H+ => NADP+ + 3-Hydroxyoctadecanoyl-CoA. 3-Oxostearoyl-CoA + NADPH + H+ <=> 3-Hydroxyoctadecanoyl-CoA + NADP+ (R07759, EC 1.1.1.330). Catalysed by 17beta-estradiol 17-dehydrogenase / very-long-chain 3-oxoacyl-CoA reductase: Hsd17b12 (125361834).
  3-Hydroxyoctadecanoyl-CoA => (2E)-Octadecenoyl-CoA. 3-Hydroxyoctadecanoyl-CoA <=> (2E)-Octadecenoyl-CoA + H2O (R07760, EC 4.2.1.134). Catalysed by very-long-chain (3R)-3-hydroxyacyl-CoA dehydratase: Hacd3 (125340520), Hacd2 (125351781), Hacd4 (125360152), Hacd1 (125367149).
  NADPH + H+ + (2E)-Octadecenoyl-CoA => Stearoyl-CoA. (2E)-Octadecenoyl-CoA + NADPH + H+ <=> Stearoyl-CoA + NADP+ (R07761, EC 1.3.1.93). Catalysed by very-long-chain enoyl-CoA reductase: Tecr (125348799).
  Oleoyl-CoA => (9Z)-Octadecenoic acid. Oleoyl-CoA + H2O <=> CoA + (9Z)-Octadecenoic acid (R08176, EC 3.1.2.2). Catalysed by acyl-coenzyme A thioesterase 7: Acot7.
  Linoleoyl-CoA => gamma-Linolenoyl-CoA. Linoleoyl-CoA + 2 Ferrocytochrome b5 + Oxygen + 2 H+ <=> gamma-Linolenoyl-CoA + 2 Ferricytochrome b5 + 2 H2O (R03814, EC 1.14.19.3). Catalysed by acyl-CoA 6-desaturase (Delta-6 desaturase): Fads2 (125362342).
  gamma-Linolenoyl-CoA => (6Z,9Z,12Z)-Octadecatrienoic acid. gamma-Linolenoyl-CoA + H2O <=> CoA + (6Z,9Z,12Z)-Octadecatrienoic acid (R08181, EC 3.1.2.2). Catalysed by acyl-coenzyme A thioesterase 7: Acot7.
  Linoleoyl-CoA => Linoleate. Linoleoyl-CoA + H2O <=> CoA + Linoleate (R08177, EC 3.1.2.2). Catalysed by acyl-coenzyme A thioesterase 7: Acot7.
  (9Z,12Z,15Z)-Octadecatrienoyl-CoA => (6Z,9Z,12Z,15Z)-Octadecatetraenoyl-CoA. (9Z,12Z,15Z)-Octadecatrienoyl-CoA + 2 Ferrocytochrome b5 + Oxygen + 2 H+ <=> (6Z,9Z,12Z,15Z)-Octadecatetraenoyl-CoA + 2 Ferricytochrome b5 + 2 H2O (R07933, EC 1.14.19.3). Catalysed by acyl-CoA 6-desaturase (Delta-6 desaturase): Fads2.
  (9Z,12Z,15Z)-Octadecatrienoyl-CoA => (9Z,12Z,15Z)-Octadecatrienoic acid. (9Z,12Z,15Z)-Octadecatrienoyl-CoA + H2O <=> CoA + (9Z,12Z,15Z)-Octadecatrienoic acid (R08178, EC 3.1.2.2). Catalysed by acyl-coenzyme A thioesterase 7: Acot7.
  Oleoyl-CoA => (6Z,9Z)-Octadecadienoyl-CoA. Oleoyl-CoA + 2 Ferrocytochrome b5 + Oxygen + 2 H+ <=> (6Z,9Z)-Octadecadienoyl-CoA + 2 Ferricytochrome b5 + 2 H2O (R12167, EC 1.14.19.3). Catalysed by acyl-CoA 6-desaturase (Delta-6 desaturase): Fads2.
  Stearoyl-CoA => Octadecanoic acid. Stearoyl-CoA + H2O <=> CoA + Octadecanoic acid (R08174, EC 3.1.2.2). Catalysed by acyl-coenzyme A thioesterase 7: Acot7.
  (9Z,12Z,15Z,18Z,21Z)-Tetracosapentaenoyl-CoA => (6Z,9Z,12Z,15Z,18Z,21Z)-Tetracosahexaenoyl-CoA. (9Z,12Z,15Z,18Z,21Z)-Tetracosapentaenoyl-CoA + 2 Ferrocytochrome b5 + Oxygen + 2 H+ <=> (6Z,9Z,12Z,15Z,18Z,21Z)-Tetracosahexaenoyl-CoA + 2 Ferricytochrome b5 + 2 H2O (R11110, EC 1.14.19.3). Catalysed by acyl-CoA 6-desaturase (Delta-6 desaturase): Fads2.
  (9Z,12Z,15Z,18Z)-Tetracosatetraenoyl-CoA => (6Z,9Z,12Z,15Z,18Z)-Tetracosapentaenoyl-CoA. (9Z,12Z,15Z,18Z)-Tetracosatetraenoyl-CoA + 2 Ferrocytochrome b5 + Oxygen + 2 H+ <=> (6Z,9Z,12Z,15Z,18Z)-Tetracosapentaenoyl-CoA + 2 Ferricytochrome b5 + 2 H2O (R11111, EC 1.14.19.3). Catalysed by acyl-CoA 6-desaturase (Delta-6 desaturase): Fads2.
  Icosenoyl-CoA => (8Z,11Z)-Icosadienoyl-CoA. Icosenoyl-CoA + 2 Ferrocytochrome b5 + Oxygen + 2 H+ <=> (8Z,11Z)-Icosadienoyl-CoA + 2 Ferricytochrome b5 + 2 H2O (R12168, EC 1.14.19.3). Catalysed by acyl-CoA 6-desaturase (Delta-6 desaturase): Fads2.
  (8Z,11Z)-Icosadienoyl-CoA => (5Z,8Z,11Z)-Icosatrienoyl-CoA. (8Z,11Z)-Icosadienoyl-CoA + 2 Ferrocytochrome b5 + Oxygen + 2 H+ <=> (5Z,8Z,11Z)-Icosatrienoyl-CoA + 2 Ferricytochrome b5 + 2 H2O (R12169, EC 1.14.19.44). Catalysed by acyl-CoA (8-3)-desaturase (Delta-5 desaturase): Fads1 (125362341).
  (11Z,14Z,17Z)-Icosatrienoyl-CoA => (8Z,11Z,14Z,17Z)-Icosatetraenoyl-CoA. (11Z,14Z,17Z)-Icosatrienoyl-CoA + 2 Ferrocytochrome b5 + Oxygen + 2 H+ <=> (8Z,11Z,14Z,17Z)-Icosatetraenoyl-CoA + 2 Ferricytochrome b5 + 2 H2O (R12170, EC 1.14.19.3). Catalysed by acyl-CoA 6-desaturase (Delta-6 desaturase): Fads2.
  (8Z,11Z,14Z,17Z)-Icosatetraenoyl-CoA => (5Z,8Z,11Z,14Z,17Z)-Icosapentaenoyl-CoA. (8Z,11Z,14Z,17Z)-Icosatetraenoyl-CoA + 2 Ferrocytochrome b5 + Oxygen + 2 H+ <=> (5Z,8Z,11Z,14Z,17Z)-Icosapentaenoyl-CoA + 2 Ferricytochrome b5 + 2 H2O (R11060, EC 1.14.19.44). Catalysed by acyl-CoA (8-3)-desaturase (Delta-5 desaturase): Fads1.
  (11Z,14Z)-Icosadienoyl-CoA => 8,11,14-Eicosatrienoyl-CoA. (11Z,14Z)-Icosadienoyl-CoA + 2 Ferrocytochrome b5 + Oxygen + 2 H+ <=> 8,11,14-Eicosatrienoyl-CoA + 2 Ferricytochrome b5 + 2 H2O (R12171, EC 1.14.19.3). Catalysed by acyl-CoA 6-desaturase (Delta-6 desaturase): Fads2.
  8,11,14-Eicosatrienoyl-CoA => Arachidonyl-CoA. 8,11,14-Eicosatrienoyl-CoA + 2 Ferrocytochrome b5 + Oxygen + 2 H+ <=> Arachidonyl-CoA + 2 Ferricytochrome b5 + 2 H2O (R11059, EC 1.14.19.44). Catalysed by acyl-CoA (8-3)-desaturase (Delta-5 desaturase): Fads1.
  Palmitoyl-CoA => Sapienoyl-CoA. Palmitoyl-CoA + 2 Ferrocytochrome b5 + Oxygen + 2 H+ <=> Sapienoyl-CoA + 2 Ferricytochrome b5 + 2 H2O (R12172, EC 1.14.19.3). Catalysed by acyl-CoA 6-desaturase (Delta-6 desaturase): Fads2.

[Other genes on the map]
  125346048: bile acid-CoA:amino acid N-acyltransferase-like [K00659; EC 2.3.1.65, 3.1.2.27, 3.1.2.2]
  125356113: acyl-coenzyme A amino acid N-acyltransferase 2-like [K00659; EC 2.3.1.65, 3.1.2.27, 3.1.2.2]
  Elovl2 (125352258): elongation of very long chain fatty acids protein 2 [K10205; EC 2.3.1.199]
  Elovl1 (125355031): elongation of very long chain fatty acids protein 1 [K10247; EC 2.3.1.199]
  Elovl3 (125342794): elongation of very long chain fatty acids protein 3 [K10248; EC 2.3.1.199]
  Elovl4 (125357629): elongation of very long chain fatty acids protein 4 [K10249; EC 2.3.1.199]
  Elovl7 (125367843): elongation of very long chain fatty acids protein 7 [K10250; EC 2.3.1.199]

This pathway is Biosynthesis of unsaturated fatty acids - Perognathus longimembris pacificus (Pacific pocket mouse).
KEGG pathway plop01040
Class: Metabolism > Lipid metabolism

[Modules complete in this genome]
  Fatty acid elongation in endoplasmic reticulum (M00415)
  beta-Oxidation, peroxisome, VLCFA (M00861)
